Pathway: Peptidoglycan biosynthesis - Meiothermus taiwanensis
KEGG pathway mtai00550
Organism: Meiothermus taiwanensis (Prokaryotes > Bacteria > Deinococcota > Meiothermus)
Derived from the reference map by orthology, which does not show that the pathway is active here.
Class: Metabolism > Glycan biosynthesis and metabolism

Peptidoglycan is a macromolecule made of long aminosugar strands cross-linked by short peptides. It forms the cell wall in bacteria surrounding the cytoplasmic membrane. The glycan strands are typically comprised of repeating N-acetylglucosamine (GlcNAc) and N-acetylmuramic acid (MurNAc) disaccharides. Each MurNAc is linked to a peptide of three to five amino acid residues. Disaccharide subunits are first assembled on the cytoplasmic side of the bacterial membrane on a polyisoprenoid anchor (lipid I and II). Polymerization of disaccharide subunits by transglycosylases and cross-linking of glycan strands by transpeptidases occur on the other side of the membrane. Bacterial cell wall biosynthesis inhibitors form a major class of antibiotics.

Reactions:
  UDP-N-acetyl-alpha-D-glucosamine => UDP-N-acetyl-3-(1-carboxyvinyl)-D-glucosamine. Phosphoenolpyruvate + UDP-N-acetyl-alpha-D-glucosamine <=> UDP-N-acetyl-3-(1-carboxyvinyl)-D-glucosamine + Orthophosphate (R00660, EC 2.5.1.7). Catalysed by UDP-N-acetylglucosamine 1-carboxyvinyltransferase: murA (Mtai_v1c16710).
  UDP-N-acetyl-3-(1-carboxyvinyl)-D-glucosamine => UDP-N-acetylmuramate. UDP-N-acetylmuramate + NAD+ <=> UDP-N-acetyl-3-(1-carboxyvinyl)-D-glucosamine + NADH + H+ (R03191, EC 1.3.1.98). Catalysed by UDP-N-acetylmuramate dehydrogenase: Mtai_v1c09800.
  UDP-N-acetylmuramate => UDP-N-acetylmuramoyl-L-alanine. ATP + UDP-N-acetylmuramate + L-Alanine <=> ADP + Orthophosphate + UDP-N-acetylmuramoyl-L-alanine (R03193, EC 6.3.2.8). Catalysed by UDP-N-acetylmuramate--alanine ligase: Mtai_v1c09810.
  UDP-N-acetylmuramoyl-L-alanine => UDP-N-acetylmuramoyl-L-alanyl-D-glutamate. ATP + UDP-N-acetylmuramoyl-L-alanine + D-Glutamate <=> ADP + Orthophosphate + UDP-N-acetylmuramoyl-L-alanyl-D-glutamate (R02783, EC 6.3.2.9). Catalysed by UDP-N-acetylmuramoylalanine--D-glutamate ligase: murD (Mtai_v1c09840).
  UDP-N-acetylmuramoyl-L-alanyl-gamma-D-glutamyl-L-lysine + D-Alanyl-D-alanine => UDPMurNAc(oyl-L-Ala-D-gamma-Glu-L-Lys-D-Ala-D-Ala). ATP + UDP-N-acetylmuramoyl-L-alanyl-gamma-D-glutamyl-L-lysine + D-Alanyl-D-alanine <=> ADP + Orthophosphate + UDPMurNAc(oyl-L-Ala-D-gamma-Glu-L-Lys-D-Ala-D-Ala) (R04573, EC 6.3.2.10). Catalysed by UDP-N-acetylmuramoyl-tripeptide--D-alanyl-D-alanine ligase: murF (Mtai_v1c09870).
  UDPMurNAc(oyl-L-Ala-D-gamma-Glu-L-Lys-D-Ala-D-Ala) + di-trans,poly-cis-Undecaprenyl phosphate => MurAc(oyl-L-Ala-D-gamma-Glu-L-Lys-D-Ala-D-Ala)-diphospho-undecaprenol. UDPMurNAc(oyl-L-Ala-D-gamma-Glu-L-Lys-D-Ala-D-Ala) + di-trans,poly-cis-Undecaprenyl phosphate <=> UMP + MurAc(oyl-L-Ala-D-gamma-Glu-L-Lys-D-Ala-D-Ala)-diphospho-undecaprenol (R05629, EC 2.7.8.13). Catalysed by phospho-N-acetylmuramoyl-pentapeptide-transferase: mraY (Mtai_v1c09850).
  MurAc(oyl-L-Ala-D-gamma-Glu-L-Lys-D-Ala-D-Ala)-diphospho-undecaprenol => Undecaprenyl-diphospho-N-acetylmuramoyl-(N-acetylglucosamine)-L-alanyl-gamma-D-glutamyl-L-lysyl-D-alanyl-D-alanine. MurAc(oyl-L-Ala-D-gamma-Glu-L-Lys-D-Ala-D-Ala)-diphospho-undecaprenol + UDP-N-acetyl-alpha-D-glucosamine <=> Undecaprenyl-diphospho-N-acetylmuramoyl-(N-acetylglucosamine)-L-alanyl-gamma-D-glutamyl-L-lysyl-D-alanyl-D-alanine + UDP (R05662, EC 2.4.1.227). Catalysed by UDP-N-acetylglucosamine--N-acetylmuramyl-(pentapeptide) pyrophosphoryl-undecaprenol N-acetylglucosamine transferase: Mtai_v1c09820.
  UDP-N-acetylmuramoyl-L-alanyl-D-glutamate => UDP-N-acetylmuramoyl-L-alanyl-gamma-D-glutamyl-meso-2,6-diaminopimelate. ATP + UDP-N-acetylmuramoyl-L-alanyl-D-glutamate + meso-2,6-Diaminoheptanedioate <=> ADP + Orthophosphate + UDP-N-acetylmuramoyl-L-alanyl-gamma-D-glutamyl-meso-2,6-diaminopimelate (R02788, EC 6.3.2.13). Catalysed by UDP-N-acetylmuramoyl-L-alanyl-D-glutamate--2,6-diaminopimelate ligase: Mtai_v1c06110.
  UDP-N-acetylmuramoyl-L-alanyl-gamma-D-glutamyl-meso-2,6-diaminopimelate + D-Alanyl-D-alanine => UDP-N-acetylmuramoyl-L-alanyl-D-glutamyl-6-carboxy-L-lysyl-D-alanyl-D-alanine. ATP + UDP-N-acetylmuramoyl-L-alanyl-gamma-D-glutamyl-meso-2,6-diaminopimelate + D-Alanyl-D-alanine <=> ADP + Orthophosphate + UDP-N-acetylmuramoyl-L-alanyl-D-glutamyl-6-carboxy-L-lysyl-D-alanyl-D-alanine (R04617, EC 6.3.2.10). Catalysed by UDP-N-acetylmuramoyl-tripeptide--D-alanyl-D-alanine ligase: murF.
  UDP-N-acetylmuramoyl-L-alanyl-D-glutamyl-6-carboxy-L-lysyl-D-alanyl-D-alanine + di-trans,poly-cis-Undecaprenyl phosphate => Undecaprenyl-diphospho-N-acetylmuramoyl-L-alanyl-D-glutamyl-meso-2,6-diaminopimeloyl-D-alanyl-D-alanine. UDP-N-acetylmuramoyl-L-alanyl-D-glutamyl-6-carboxy-L-lysyl-D-alanyl-D-alanine + di-trans,poly-cis-Undecaprenyl phosphate <=> UMP + Undecaprenyl-diphospho-N-acetylmuramoyl-L-alanyl-D-glutamyl-meso-2,6-diaminopimeloyl-D-alanyl-D-alanine (R05630, EC 2.7.8.13). Catalysed by phospho-N-acetylmuramoyl-pentapeptide-transferase: mraY.
  Undecaprenyl-diphospho-N-acetylmuramoyl-L-alanyl-D-glutamyl-meso-2,6-diaminopimeloyl-D-alanyl-D-alanine => Undecaprenyl-diphospho-N-acetylmuramoyl-(N-acetylglucosamine)-L-alanyl-D-glutamyl-meso-2,6-diaminopimeloyl-D-alanyl-D-alanine. Undecaprenyl-diphospho-N-acetylmuramoyl-L-alanyl-D-glutamyl-meso-2,6-diaminopimeloyl-D-alanyl-D-alanine + UDP-N-acetyl-alpha-D-glucosamine <=> Undecaprenyl-diphospho-N-acetylmuramoyl-(N-acetylglucosamine)-L-alanyl-D-glutamyl-meso-2,6-diaminopimeloyl-D-alanyl-D-alanine + UDP (R05032, EC 2.4.1.227). Catalysed by UDP-N-acetylglucosamine--N-acetylmuramyl-(pentapeptide) pyrophosphoryl-undecaprenol N-acetylglucosamine transferase: Mtai_v1c09820.
  UDP-N-acetyl-3-(1-carboxyvinyl)-D-glucosamine => UDP-N-acetylmuramate. UDP-N-acetylmuramate + NADP+ <=> UDP-N-acetyl-3-(1-carboxyvinyl)-D-glucosamine + NADPH + H+ (R03192, EC 1.3.1.98). Catalysed by UDP-N-acetylmuramate dehydrogenase: Mtai_v1c09800.
  D-Alanine <=> D-Alanyl-D-alanine. ATP + 2 D-Alanine <=> ADP + Orthophosphate + D-Alanyl-D-alanine (R01150, EC 6.3.2.4). Catalysed by D-alanine-D-alanine ligase: Mtai_v1c25180.
  di-trans,poly-cis-Undecaprenyl diphosphate => di-trans,poly-cis-Undecaprenyl phosphate. di-trans,poly-cis-Undecaprenyl diphosphate + H2O <=> di-trans,poly-cis-Undecaprenyl phosphate + Orthophosphate (R05627, EC 3.6.1.27). Catalysed by undecaprenyl-diphosphatase: Mtai_v1c03710.

Other genes on the map:
  Mtai_v1c17610: Peptidoglycan glycosyltransferase [K05515; EC 3.4.16.4]
  ftsI (Mtai_v1c09880): cell division protein FtsI [K03587; EC 3.4.16.4]
